One subsystem of KBase model GCF_000517445.1, a genome-scale metabolic model of Thermococcus paralvinellae: 3 reactions.
The model file names no subsystems; reactions are grouped by the subsystem or pathway that their identifiers have in BiGG, VMH, KEGG or MetaCyc, so a group may be only a fragment of its pathway.

1. fatty-acid-CoA thioesterase (octadecenoate)
   H2O + Octadecenoyl-CoA => CoA + 2 H+ + octadecenoate  (cytosol)

2. fatty-acid-CoA thioesterase (tetradecenoate)
   H2O + Tetradecenoyl-CoA => CoA + 2 H+ + tetradecenoate  (cytosol)

3. acyl-[acyl-carrier-protein] synthetase  (n-C14:1), EC 6.2.1.20
   ATP + ACP + tetradecenoate => PPi + AMP + 2 H+ + Tetradecenoyl-ACP  (cytosol)

Subsystem: Cell Envelope Biosynthesis